Lipoprotein biosynthesis (signal peptide cleavage) in Phaeobacter gallaeciensis

Class: Protein modification. Proteins placed by automatic annotation (unreviewed entries).

Other members. Genes: lspA (JL2886_02011, A0A1B0ZRU9)
